Glycine, serine and threonine metabolism - Leptospira mgodei
KEGG pathway lmgo00260
Organism: Leptospira mgodei (Prokaryotes > Bacteria > Spirochaetota > Leptospira)
Projected from a reference pathway through KEGG orthologs, so not all of it need apply to this organism.
Only part of this genome's gene assignments is listed here.
Class: Metabolism > Amino acid metabolism

Serine is derived from 3-phospho-D-glycerate, an intermediate of glycolysis, and glycine is derived from serine. Threonine is an essential amino acid, which animals cannot synthesize. In bacteria and plants, threonine is derived from aspartate.

Serine biosynthesis, glycerate-3P => serine (module M00020, complete in this genome):
1) 3-Phospho-D-glycerate <=> 3-Phosphonooxypyruvate. 3-Phospho-D-glycerate + NAD+ <=> 3-Phosphonooxypyruvate + NADH + H+ (R01513, EC 1.1.1.95). Catalysed by D-3-phosphoglycerate dehydrogenase / 2-oxoglutarate reductase: AB3N62_09955.
2) 3-Phosphonooxypyruvate <=> O-Phospho-L-serine. O-Phospho-L-serine + 2-Oxoglutarate <=> 3-Phosphonooxypyruvate + L-Glutamate (R04173, EC 2.6.1.52). Catalysed by phosphoserine aminotransferase: serC (AB3N62_11965).
3) O-Phospho-L-serine => L-Serine. O-Phospho-L-serine + H2O <=> L-Serine + Orthophosphate (R00582, EC 3.1.3.3). Catalysed by phosphoserine phosphatase: serB (AB3N62_03960).

Glycine cleavage system (module M00621, complete in this genome):
1) Glycine + Lipoylprotein <=> [Protein]-S8-aminomethyldihydrolipoyllysine + CO2 (R03425, EC 1.4.4.2). Catalysed by glycine cleavage system P protein (glycine dehydrogenase): gcvP (AB3N62_16035).
2) [Protein]-S8-aminomethyldihydrolipoyllysine + Tetrahydrofolate <=> Dihydrolipoylprotein + 5,10-Methylenetetrahydrofolate + Ammonia (R04125, EC 2.1.2.10). Catalysed by glycine cleavage system T protein (aminomethyltransferase): gcvT (AB3N62_16025).
3) Dihydrolipoylprotein => Lipoylprotein. Dihydrolipoylprotein + NAD+ <=> Lipoylprotein + NADH + H+ (R03815, EC 1.8.1.4). Catalysed by dihydrolipoyl dehydrogenase: lpdA (AB3N62_05085), lpdA (AB3N62_14790).
4) From the substrate of step 2: Glycine + Tetrahydrofolate => Ammonia + 5,10-Methylenetetrahydrofolate. Glycine + Tetrahydrofolate + NAD+ <=> 5,10-Methylenetetrahydrofolate + Ammonia + CO2 + NADH + H+ (R01221, EC 1.4.1.27). Catalysed by glycine cleavage system P protein (glycine dehydrogenase): gcvP; dihydrolipoyl dehydrogenase: lpdA; glycine cleavage system T protein (aminomethyltransferase): gcvT; glycine cleavage system H protein: gcvH (AB3N62_16030).

Threonine biosynthesis, aspartate => homoserine => threonine (module M00018, partly present):
1) L-Aspartate => 4-Phospho-L-aspartate. Reaction R00480.
2) 4-Phospho-L-aspartate => L-Aspartate 4-semialdehyde. L-Aspartate 4-semialdehyde + Orthophosphate + NADP+ <=> 4-Phospho-L-aspartate + NADPH + H+ (R02291, EC 1.2.1.11). Catalysed by aspartate-semialdehyde dehydrogenase: asd (AB3N62_18745).
3) L-Aspartate 4-semialdehyde <=> L-Homoserine. Reaction R01773 or R01775.
4) L-Homoserine => O-Phospho-L-homoserine. ATP + L-Homoserine <=> ADP + O-Phospho-L-homoserine (R01771, EC 2.7.1.39). Catalysed by homoserine kinase: thrB (AB3N62_05515).
5) O-Phospho-L-homoserine => L-Threonine. O-Phospho-L-homoserine + H2O <=> L-Threonine + Orthophosphate (R01466, EC 4.2.3.1). Catalysed by threonine synthase: thrC (AB3N62_01240).

Further reactions:
Glycine <=> L-Serine. 5,10-Methylenetetrahydrofolate + Glycine + H2O <=> Tetrahydrofolate + L-Serine (R00945, EC 2.1.2.1). Catalysed by glycine hydroxymethyltransferase: glyA (AB3N62_04855).
L-Serine => Pyruvate. L-Serine <=> Pyruvate + Ammonia (R00220, EC 4.3.1.19). Catalysed by threonine dehydratase: ilvA (AB3N62_07745).
L-Threonine => 2-Oxobutanoate. L-Threonine <=> 2-Oxobutanoate + Ammonia (R00996, EC 4.3.1.19). Catalysed by threonine dehydratase: ilvA.
L-Serine => L-Tryptophan. L-Serine + Indoleglycerol phosphate <=> L-Tryptophan + D-Glyceraldehyde 3-phosphate + H2O (R02722, EC 4.2.1.20). Catalysed by tryptophan synthase alpha chain: trpA (AB3N62_13300).
2-Phospho-D-glycerate <=> 3-Phospho-D-glycerate (R01518, EC 5.4.2.12). Catalysed by 2,3-bisphosphoglycerate-independent phosphoglycerate mutase: gpmI (AB3N62_02300).

Modules complete in this genome:
Serine biosynthesis, glycerate-3P => serine (M00020)
Glycine cleavage system (M00621)
